Organism: Prunus avium
Source: SweetcherryCyc enzyme list, placed on PMN pathways by enzyme name (computationally predicted pathway/genome database)

Reactions in order:
1. a tRNAglu + L-glutamate + ATP => an L-glutamyl-[tRNAGlu] + diphosphate + AMP (EC 6.1.1.17)
   no enzyme is linked to this step in the database
2. an L-glutamyl-[tRNAGlu] + NADPH + H+ => (S)-4-amino-5-oxopentanoate + NADP+ + a tRNAglu (EC 1.2.1.70)
   enzyme: glutamyl-tRNA reductase, encoded by PAV_SC0004923.1_G040.1.MK, PAV_SC0000146.1_G090.1.MK, PAV_SC0002327.1_G590.1.MK
3. (S)-4-amino-5-oxopentanoate => 5-aminolevulinate (EC 5.4.3.8)
   enzyme: glutamate-1-semialdehyde aminotransferase, encoded by PAV_SC0000042.1_G030.1.MK
4. 2 5-aminolevulinate => H+ + 2 H2O + porphobilinogen (EC 4.2.1.24)
   enzyme: porphobilinogen synthase, encoded by PAV_SC0000195.1_G550.1.MK
5. 4 porphobilinogen + H2O => preuroporphyrinogen + 4 ammonium (EC 2.5.1.61)
   enzyme: hydroxymethylbilane synthase, encoded by PAV_SC0000410.1_G660.1.MK
6. preuroporphyrinogen => uroporphyrinogen-III + H2O (EC 4.2.1.75)
   enzyme: uroporphyrinogen-III synthase, encoded by PAV_SC0011917.1_G010.1.MK, PAV_SC0002588.1_G010.1.MK

Genes (8): PAV_SC0004923.1_G040.1.MK, PAV_SC0000146.1_G090.1.MK, PAV_SC0002327.1_G590.1.MK, PAV_SC0000042.1_G030.1.MK, HEMB2, PAV_SC0000410.1_G660.1.MK, HEMD, PAV_SC0002588.1_G010.1.MK

This is the pathway tetrapyrrole biosynthesis I (from glutamate)

Identifier: PWY-5188
Pathway class: Tetrapyrrole Biosynthesis
Part of: superpathay of heme b biosynthesis from glutamate
Linked pathways: uroporphyrinogen-III -> heme b biosynthesis II (oxygen-independent) -> siroheme biosynthesis
Evidence in the reference record: experimental

Summary (from the reference record of this pathway):
Tetrapyrroles are compounds whose molecules have four rings of the pyrrole type, generally linked together by single-atom bridges between the alpha positions of the five-membered pyrrole rings. Tetrapyrroles function as a metal-binding cofactor in many important enzymes, proteins and pigments, such as heme, chlorophyll, cobalamine (vitamin B12), siroheme, and cofator F430. The biosynthesis of all of these cofactors start in a similar manner, with the production of the intermediate uroporphyrinogen-III. This intermediate is an important branch point: its methylation directs it toward siroheme, cobalamin or cofactor F430 synthesis, while decarboxylation directs it toward the synthesis of heme and chlorophyll [PMID 14633982]. The tetrapyrrole biosynthetic pathway shown here, which starts with glutamate, is found in plants, many bacteria (including Escherichia coli), and the archaea. The bisynthetic pathway proceed proceed through the important intermediate uroporphyrinogen-III, which is a major branch point that leads to biosynthesis of different tetrapyrrole compounds.
